One subsystem of Path2Models BMID000000141470, a genome-scale metabolic model of Gibberella zeae (strain PH-1 / ATCC MYA-4620 / FGSC 9075 / NRRL 31084): 13 reactions and 12 genes.
The model assigns no subsystems; reactions are grouped by the KEGG pathway of their KEGG reaction, so a group may be only a fragment of its pathway. Arrows are two-way because the pipeline did not curate directions.

1. R07763, EC 1.1.1.100
   H(+) + 3-Oxostearoyl-[acp] + NADPH ⇌ 3-Hydroxyoctadecanoyl-[acp] + NADP(+)  (intracellular)
   Genes: FG03438_1 or FG04045_1 or FG05670_1
   KEGG R07763

2. R07764, EC 4.2.1.134
   H2O + (2E)-Octadecenoyl-[acp] ⇌ 3-Hydroxyoctadecanoyl-[acp]  (intracellular)
   Genes: FG07304_1
   KEGG R07764

3. R07759, EC 1.1.1.-, 1.1.1.211, 1.1.1.330
   H(+) + 3-oxooctadecanoyl-CoA(4-) + NADPH ⇌ 3-hydroxyoctadecanoyl-CoA(4-) + NADP(+)  (intracellular)
   Genes: FG03438_1 or FG04045_1 or FG05670_1
   KEGG R07759

4. R07760, EC 4.2.1.-, 4.2.1.134, 4.2.1.17, 4.2.1.74
   H2O + trans-2-octadecenoyl-CoA(4-) ⇌ 3-hydroxyoctadecanoyl-CoA(4-)  (intracellular)
   Genes: FG07304_1
   KEGG R07760

5. R07761, EC 1.3.1.-, 1.3.1.38
   H(+) + NADPH + trans-2-octadecenoyl-CoA(4-) ⇌ stearoyl-CoA(4-) + NADP(+)  (intracellular)
   Genes: FG00629_1
   KEGG R07761

6. steroyl-CoA,hydrogen-donor:oxygen oxidoreductase, EC 1.14.19.1
   2 H(+) + 2 ferrocytochrome b5 + stearoyl-CoA(4-) + dioxygen ⇌ 2 ferricytochrome b5 + 2 H2O + oleoyl-CoA(4-)  (intracellular)
   Genes: FG06184_1
   KEGG R02222

7. Palmitoyl-CoA hydrolase, EC 3.1.2.2, 3.1.2.22
   H2O + palmitoyl-CoA ⇌ H(+) + palmitate + CoA  (intracellular)
   Genes: FG04980_1 or FG01419_1 or FG08543_1
   KEGG R01274

8. R07950, EC 1.3.3.6
   FAD + (6Z,9Z,12Z,15Z,18Z)-Tetracosapentaenoyl-CoA ⇌ FADH2 + (2E,6Z,9Z,12Z,15Z,18Z)-Tetracosahexa-2,6,9,12,15,18-enoyl-CoA  (intracellular)
   Genes: FG02287_1
   KEGG R07950

9. R07758, EC 2.3.1.199
   H(+) + malonyl-CoA(5-) + palmitoyl-CoA ⇌ CoA + CO(2) + 3-oxooctadecanoyl-CoA(4-)  (intracellular)
   Genes: FG07347_1
   KEGG R07758

10. R07762, EC 2.3.1.179, 2.3.1.199, 2.3.1.41
   CO(2) + 3-Oxostearoyl-[acp] + holo-[acyl-carrier protein] ⇌ carboxyacetyl-[acyl-carrier protein] + palmitoyl-[acyl-carrier protein]  (intracellular)
   Genes: FG07226_1 or FG07347_1
   KEGG R07762

11. R07765, EC 1.3.1.93
   H(+) + NADH(2-) + (2E)-Octadecenoyl-[acp] ⇌ Octadecanoyl-[acyl-carrier protein] + NAD(+)  (intracellular)
   Genes: FG00629_1
   KEGG R07765

12. Acyl-[acyl-carrier-protein],hydrogen-donor:oxygen oxidoreductase, EC 1.14.19.2
   Oleoyl-[acyl-carrier protein] + 2 H2O + an oxidized electron acceptor ⇌ Octadecanoyl-[acyl-carrier protein] + AH2 + dioxygen  (intracellular)
   Genes: FG06184_1
   KEGG R03370

13. R07934, EC 1.3.3.6
   FAD + (6Z,9Z,12Z,15Z,18Z,21Z)-Tetracosahexaenoyl-CoA ⇌ FADH2 + (2E,6Z,9Z,12Z,15Z,18Z,21Z)-Tetracosahepta-2,6,9,12,15,18,21-enoyl- CoA  (intracellular)
   Genes: FG02287_1
   KEGG R07934

Genes: FG07226_1, FG07347_1, FG03438_1, FG04045_1, FG05670_1, FG04980_1, FG01419_1, FG08543_1, FG02287_1, FG07304_1, FG00629_1, FG06184_1

Subsystem: Biosynthesis of unsaturated fatty acids